One carbon pool by folate - Apis dorsata (giant honeybee)
KEGG pathway adr00670
Organism: Apis dorsata (giant honeybee) (Eukaryotes > Animals > Insects > Hymenoptera)
Derived from the reference map by orthology, which does not show that the pathway is active here.
Only part of this genome's gene assignments is listed here.
Class: Metabolism > Metabolism of cofactors and vitamins

C1-unit interconversion, eukaryotes (module M00141, complete in this genome):
1. Tetrahydrofolate <=> 5,10-Methylenetetrahydrofolate. 5,10-Methylenetetrahydrofolate + Glycine + H2O <=> Tetrahydrofolate + L-Serine (R00945, EC 2.1.2.1). Catalysed by glycine hydroxymethyltransferase: Shmt (102680229).
2. 5,10-Methylenetetrahydrofolate <=> 5,10-Methenyltetrahydrofolate. 5,10-Methylenetetrahydrofolate + NADP+ <=> 5,10-Methenyltetrahydrofolate + NADPH (R01220, EC 1.5.1.5). Catalysed by methylenetetrahydrofolate dehydrogenase (NADP+) / methenyltetrahydrofolate cyclohydrolase / formyltetrahydrofolate synthetase: pug (102678541).
3. 5,10-Methenyltetrahydrofolate <=> 10-Formyltetrahydrofolate. 5,10-Methenyltetrahydrofolate + H2O <=> 10-Formyltetrahydrofolate + H+ (R01655, EC 3.5.4.9). Catalysed by methylenetetrahydrofolate dehydrogenase (NADP+) / methenyltetrahydrofolate cyclohydrolase / formyltetrahydrofolate synthetase: pug.
4. 10-Formyltetrahydrofolate <=> Tetrahydrofolate. Tetrahydrofolate + Formate + ATP <=> ADP + Orthophosphate + 10-Formyltetrahydrofolate (R00943, EC 6.3.4.3). Catalysed by methylenetetrahydrofolate dehydrogenase (NADP+) / methenyltetrahydrofolate cyclohydrolase / formyltetrahydrofolate synthetase: pug.

Methionine degradation (module M00035, complete in this genome):
1. L-Methionine => S-Adenosyl-L-methionine. Orthophosphate + Diphosphate + S-Adenosyl-L-methionine <=> ATP + L-Methionine + H2O (R00177, EC 2.5.1.6). Catalysed by S-adenosylmethionine synthetase: Sam-S (102671324).
2. S-Adenosyl-L-methionine => S-Adenosyl-L-homocysteine. Reaction R04858.
3. S-Adenosyl-L-homocysteine => L-Homocysteine. S-Adenosyl-L-homocysteine + H2O <=> Adenosine + L-Homocysteine (R00192, EC 3.13.2.1). Catalysed by adenosylhomocysteinase: Ahcy (102674824).
4. L-Serine + L-Homocysteine => L-Cystathionine. L-Serine + L-Homocysteine <=> L-Cystathionine + H2O (R01290, EC 4.2.1.22). Catalysed by cystathionine beta-synthase: Cbs (102677189).

Further reactions:
* L-Cystathionine => L-Cysteine. L-Cystathionine + H2O <=> L-Cysteine + Ammonia + 2-Oxobutanoate (R01001, EC 4.4.1.1). Catalysed by cystathionine gamma-lyase: Cth (102675006).
* Betaine aldehyde => Betaine. Betaine aldehyde + NAD+ + H2O <=> Betaine + NADH + 2 H+ (R02565, EC 1.2.1.8). Catalysed by aldehyde dehydrogenase family 7 member A1: Aldh7A1 (102671172).
* Betaine aldehyde => Betaine. Betaine aldehyde + NADP+ + H2O <=> Betaine + NADPH + 2 H+ (R02566, EC 1.2.1.8). Catalysed by aldehyde dehydrogenase family 7 member A1: Aldh7A1.
* Tetrahydrofolate <=> 5,10-Methylenetetrahydrofolate. [Protein]-S8-aminomethyldihydrolipoyllysine + Tetrahydrofolate <=> Dihydrolipoylprotein + 5,10-Methylenetetrahydrofolate + Ammonia (R04125, EC 2.1.2.10). Catalysed by glycine cleavage system T protein (aminomethyltransferase): 102678987.
* 5,10-Methylenetetrahydrofolate <=> Dihydrofolate. dUMP + 5,10-Methylenetetrahydrofolate <=> Dihydrofolate + dTMP (R02101, EC 2.1.1.45). Catalysed by thymidylate synthase: Ts (102672516).
* Dihydrofolate <=> Tetrahydrofolate. Tetrahydrofolate + NAD+ <=> Dihydrofolate + NADH + H+ (R00936, EC 1.5.1.3). Catalysed by dihydrofolate reductase: Dhfr (102680624).
* Dihydrofolate <=> Tetrahydrofolate. Tetrahydrofolate + NADP+ <=> Dihydrofolate + NADPH + H+ (R00939, EC 1.5.1.3). Catalysed by dihydrofolate reductase: Dhfr.
* 5,10-Methenyltetrahydrofolate => Folinic acid. Folinic acid <=> 5,10-Methenyltetrahydrofolate + H2O (R02300, EC 2.1.2.10). Catalysed by glycine cleavage system T protein (aminomethyltransferase): 102678987.
* Folinic acid => 5,10-Methenyltetrahydrofolate. ATP + Folinic acid + H+ <=> ADP + Orthophosphate + 5,10-Methenyltetrahydrofolate (R02301, EC 6.3.3.2). Catalysed by 5-formyltetrahydrofolate cyclo-ligase: Mthfs (102673829).
* 5,10-Methenyltetrahydrofolate => Tetrahydrofolate. 5'-Phosphoribosylglycinamide + 5,10-Methenyltetrahydrofolate + H2O <=> 5'-Phosphoribosyl-N-formylglycinamide + Tetrahydrofolate (R04326, EC 2.1.2.2). Catalysed by phosphoribosylamine--glycine ligase / phosphoribosylglycinamide formyltransferase / phosphoribosylformylglycinamidine cyclo-ligase: Gart (102676727).
* 10-Formyltetrahydrofolate => Tetrahydrofolate. 10-Formyltetrahydrofolate + NADP+ + H2O <=> Tetrahydrofolate + CO2 + NADPH + H+ (R00941, EC 1.5.1.6). Catalysed by formyltetrahydrofolate dehydrogenase: 102676706.
* 10-Formyltetrahydrofolate <=> Tetrahydrofolate. 10-Formyltetrahydrofolate + 5'-Phosphoribosylglycinamide <=> Tetrahydrofolate + 5'-Phosphoribosyl-N-formylglycinamide (R04325, EC 2.1.2.2). Catalysed by phosphoribosylamine--glycine ligase / phosphoribosylglycinamide formyltransferase / phosphoribosylformylglycinamidine cyclo-ligase: Gart.
* 10-Formyltetrahydrofolate <=> Tetrahydrofolate. 10-Formyltetrahydrofolate + 1-(5'-Phosphoribosyl)-5-amino-4-imidazolecarboxamide <=> Tetrahydrofolate + 1-(5'-Phosphoribosyl)-5-formamido-4-imidazolecarboxamide (R04560, EC 2.1.2.3). Catalysed by phosphoribosylaminoimidazolecarboxamide formyltransferase / IMP cyclohydrolase: 102671047.
* Glycine + S-Adenosyl-L-methionine => Sarcosine + S-Adenosyl-L-homocysteine. S-Adenosyl-L-methionine + Glycine <=> S-Adenosyl-L-homocysteine + Sarcosine (R00367, EC 2.1.1.20). Catalysed by glycine N-methyltransferase: Gnmt (102676389).
* L-Homocysteine => L-Methionine. S-Methyl-L-methionine + L-Homocysteine <=> 2 L-Methionine (R11063, EC 2.1.1.10). Catalysed by homocysteine S-methyltransferase: 102680242.
* Folate => Tetrahydrofolate. Tetrahydrofolate + 2 NAD+ <=> Folate + 2 NADH + 2 H+ (R00937, EC 1.5.1.3). Catalysed by dihydrofolate reductase: Dhfr.
* Folate => Tetrahydrofolate. Tetrahydrofolate + 2 NADP+ <=> Folate + 2 NADPH + 2 H+ (R00940, EC 1.5.1.3). Catalysed by dihydrofolate reductase: Dhfr.
* Folate <=> Dihydrofolate. Dihydrofolate + NAD+ <=> Folate + NADH + H+ (R02235, EC 1.5.1.3). Catalysed by dihydrofolate reductase: Dhfr.
* Folate <=> Dihydrofolate. Dihydrofolate + NADP+ <=> Folate + NADPH + H+ (R02236, EC 1.5.1.3). Catalysed by dihydrofolate reductase: Dhfr.

Other genes on the map:
* 102672135: glycine dehydrogenase (decarboxylating), mitochondrial isoform X1 [K00281; EC 1.4.4.2]
* 102681062: dihydrolipoyl dehydrogenase, mitochondrial-like [K00382; EC 1.8.1.4]
* 102681718: dihydrolipoyl dehydrogenase, mitochondrial [K00382; EC 1.8.1.4]
* ppl (102673821): glycine cleavage system H protein, mitochondrial [K02437]

Modules complete in this genome:
* Methionine degradation (M00035)
* C1-unit interconversion, eukaryotes (M00141)
* Cysteine biosynthesis, homocysteine + serine => cysteine (M00338)
* Glycine cleavage system (M00621)
